CEP164: predicted functional interactions
Reactome functional interaction network. Organism: Homo sapiens.

- CEP164 has a predicted functional interaction (classifier score) with BBS7 (0.89), CDC16 (0.88), IFT172 (0.88), IFT88 (0.89), NPHP3 (0.94).